# RNA polymerase - Halomonas qaidamensis
KEGG pathway hqd03020
Organism: Halomonas qaidamensis (Prokaryotes > Bacteria > other Gammaproteobacteria > Halomonas)
The steps and any description are KEGG's general ones. This genome's genes are matched to them by orthology.
Class: Genetic Information Processing > Transcription

Genes
* rpoB (K1Y77_00875): DNA-directed RNA polymerase subunit beta [K03043; EC 2.7.7.6]
* rpoC (K1Y77_00880): DNA-directed RNA polymerase subunit beta' [K03046; EC 2.7.7.6]
* rpoA (K1Y77_01035): DNA-directed RNA polymerase subunit alpha [K03040; EC 2.7.7.6]
* rpoZ (K1Y77_16700): DNA-directed RNA polymerase subunit omega [K03060; EC 2.7.7.6]
